RNA biosynthesis > RNA polymerase II-dependent transcription > transcription co-activation > MEDIATOR complex > tail module > component MED5/MED24/MED33
Erigeron canadensis, MapMan bin assignment (PLAZA 5.0)

Identifier: 15.3.4.4.3.3
Parent bin: RNA biosynthesis > RNA polymerase II-dependent transcription > transcription co-activation > MEDIATOR complex > tail module

Genes assigned to this bin (3):
- ECA234G1645
- ECA247G3467
- ECA248G1703
